Phytohormone action > ethylene > biosynthesis > 1-aminocyclopropane-1-carboxylate (ACC) synthase
Solanum lycopersicum, MapMan bin assignment (PLAZA 5.0)

Identifier: 11.5.1.1
Parent bin: Phytohormone action > ethylene > biosynthesis

Genes assigned to this bin (10):
ACC, ACS1B, ACS2, ACS3, ACS4, ACS5, ACS8, LOC101267421, Solyc02g063543.1, Solyc12g056180.3
